One subsystem of EMBL GEMs Wenzhouxiangella marina KCTC 42284, a genome-scale metabolic model of Wenzhouxiangella marina KCTC 42284: 22 reactions and 21 genes.
The model file names no subsystems; reactions are grouped by the subsystem or pathway that their identifiers have in BiGG, VMH, KEGG or MetaCyc, so a group may be only a fragment of its pathway.

1. Adenylosuccinate synthase, EC 6.3.4.4
   L-Aspartate + GTP + IMP => N6-(1,2-Dicarboxyethyl)-AMP + GDP + 2 H+ + Phosphate  (cytosol)
   Genes: WP_049725315.1

2. Adenylsuccinate lyase, EC 4.3.2.2
   N6-(1,2-Dicarboxyethyl)-AMP <=> AMP + Fumarate  (cytosol)
   Genes: WP_049725507.1

3. Adenylosuccinate lyase, EC 4.3.2.2
   (S)-2-[5-Amino-1-(5-phospho-D-ribosyl)imidazole-4-carboxamido]succinate <=> 5-Amino-1-(5-Phospho-D-ribosyl)imidazole-4-carboxamide + Fumarate  (cytosol)
   Genes: WP_049725507.1

4. Phosphoribosylaminoimidazolecarboxamide formyltransferase, EC 2.1.2.3
   10-Formyltetrahydrofolate + 5-Amino-1-(5-Phospho-D-ribosyl)imidazole-4-carboxamide <=> 5-Formamido-1-(5-phospho-D-ribosyl)imidazole-4-carboxamide + 5,6,7,8-Tetrahydrofolate  (cytosol)
   Genes: WP_049724256.1

5. IMP cyclohydrolase, EC 3.5.4.10
   H2O + IMP <=> 5-Formamido-1-(5-phospho-D-ribosyl)imidazole-4-carboxamide  (cytosol)
   Genes: WP_049724256.1

6. Phosphoribosylglycinamide formyltransferase, EC 2.1.2.2
   10-Formyltetrahydrofolate + N1-(5-Phospho-D-ribosyl)glycinamide <=> N2-Formyl-N1-(5-phospho-D-ribosyl)glycinamide + H+ + 5,6,7,8-Tetrahydrofolate  (cytosol)
   Genes: WP_049726358.1

7. Phosphoribosylformylglycinamidine synthase, EC 6.3.5.3
   ATP + N2-Formyl-N1-(5-phospho-D-ribosyl)glycinamide + L-Glutamine + H2O => ADP + 2-(Formamido)-N1-(5-phospho-D-ribosyl)acetamidine + L-Glutamate + H+ + Phosphate  (cytosol)
   Genes: WP_049724539.1

8. Phosphoribosylaminoimidazole synthase, EC 6.3.3.1
   ATP + 2-(Formamido)-N1-(5-phospho-D-ribosyl)acetamidine => ADP + 5-amino-1-(5-phospho-D-ribosyl)imidazole + 2 H+ + Phosphate  (cytosol)
   Genes: WP_049726357.1

9. Aspartate carbamoyltransferase, EC 2.1.3.2
   L-Aspartate + Carbamoyl phosphate => N-Carbamoyl-L-aspartate + H+ + Phosphate  (cytosol)
   Genes: WP_049724442.1

10. Dihydroorotase, EC 3.5.2.3
   (S)-Dihydroorotate + H2O <=> N-Carbamoyl-L-aspartate + H+  (cytosol)
   Genes: WP_049725896.1 or WP_049726750.1

11. CTP synthase (glutamine), EC 6.3.4.2
   ATP + L-Glutamine + H2O + UTP => ADP + CTP + L-Glutamate + 2 H+ + Phosphate  (cytosol)
   Genes: WP_049726942.1

12. Dihydoorotic acid dehydrogenase (quinone8)
   (S)-Dihydroorotate + Ubiquinone-8 => Orotate + Ubiquinol-8  (cytosol)
   Genes: WP_049726008.1

13. Orotate phosphoribosyltransferase, EC 2.4.2.10
   Orotidine 5'-phosphate + Diphosphate <=> Orotate + 5-Phospho-alpha-D-ribose 1-diphosphate  (cytosol)
   Genes: WP_049724260.1

14. Glutamine phosphoribosyldiphosphate amidotransferase, EC 2.4.2.14
   L-Glutamine + H2O + 5-Phospho-alpha-D-ribose 1-diphosphate => L-Glutamate + Diphosphate + 5-Phospho-beta-D-ribosylamine  (cytosol)
   Genes: WP_049725969.1

15. Phosphoribosylglycinamide synthase, EC 6.3.4.13
   ATP + Glycine + 5-Phospho-beta-D-ribosylamine <=> ADP + N1-(5-Phospho-D-ribosyl)glycinamide + H+ + Phosphate  (cytosol)
   Genes: WP_049724255.1

16. GAR transformylase-T, EC 2.1.2.-
   ATP + Formate + N1-(5-Phospho-D-ribosyl)glycinamide => ADP + N2-Formyl-N1-(5-phospho-D-ribosyl)glycinamide + H+ + Phosphate  (cytosol)
   Genes: WP_049725212.1

17. Dihydroorotic acid (menaquinone-8)
   (S)-Dihydroorotate + Menaquinone 8 => Menaquinol 8 + Orotate  (cytosol)
   Genes: WP_049726008.1

18. Dihydoorotic acid dehydrogenase  irreversible, EC 1.3.99.11
   (S)-Dihydroorotate + O2 => Hydrogen peroxide + Orotate  (cytosol)
   Genes: WP_049726008.1

19. IMP dehydrogenase, EC 1.1.1.205
   H2O + IMP + NAD+ => H+ + NADH + Xanthosine 5'-phosphate  (cytosol)
   Genes: WP_049725358.1 or WP_049726901.1

20. GMP synthase, EC 6.3.5.2
   ATP + L-Glutamine + H2O + Xanthosine 5'-phosphate => AMP + L-Glutamate + GMP + 2 H+ + Diphosphate  (cytosol)
   Genes: WP_049724120.1 or WP_049725359.1

21. Orotidine-5'-phosphate decarboxylase, EC 4.1.1.23
   H+ + Orotidine 5'-phosphate => CO2 + UMP  (cytosol)
   Genes: WP_049724252.1

22. Phosphoribosylaminoimidazolesuccinocarboxamide synthase, EC 6.3.2.6
   5-amino-1-(5-phospho-D-ribosyl)imidazole-4-carboxylate + L-Aspartate + ATP => (S)-2-[5-Amino-1-(5-phospho-D-ribosyl)imidazole-4-carboxamido]succinate + ADP + H+ + Phosphate  (cytosol)
   Genes: WP_082169393.1

Genes: WP_049725507.1, WP_049725315.1, WP_049724256.1, WP_049724442.1, WP_049726942.1, WP_049726008.1, WP_049725896.1, WP_049726750.1, WP_049726358.1, WP_049725212.1, WP_049725969.1, WP_049724120.1, WP_049725359.1, WP_049725358.1, WP_049726901.1, WP_049724252.1, WP_049724260.1, WP_049724255.1, WP_049726357.1, WP_082169393.1, WP_049724539.1

Subsystem: Purine and Pyrimidine Biosynthesis